Pathway: Streptomycin biosynthesis - Frigidibacter mobilis
KEGG pathway daa00521
Organism: Frigidibacter mobilis (Prokaryotes > Bacteria > Alphaproteobacteria > Frigidibacter)
Derived from the reference map by orthology, which does not show that the pathway is active here.
Class: Metabolism > Biosynthesis of other secondary metabolites

Reactions
- D-Glucose 1-phosphate <=> D-Glucose 6-phosphate (R08639, EC 5.4.2.2). Catalysed by phosphoglucomutase: AKL17_4620.
- 1D-myo-Inositol 3-phosphate => myo-Inositol. 1D-myo-Inositol 3-phosphate + H2O <=> myo-Inositol + Orthophosphate (R01187, EC 3.1.3.25). Catalysed by myo-inositol-1(or 4)-monophosphatase: AKL17_3026, AKL17_4617.
- D-Glucose => D-Glucose 6-phosphate. ATP + D-Glucose <=> ADP + D-Glucose 6-phosphate (R00299, EC 2.7.1.2). Catalysed by glucokinase: AKL17_1284.
